Gluconeogenesis in Pedobacter nyackensis

Class: Carbohydrate biosynthesis. Proteins placed by automatic annotation (unreviewed entries).

Member: pyruvate, water dikinase (EC 2.7.9.2). Genes: SAMN04488101_106150 (A0A1W2DBF5)
  pyruvate + ATP + H2O = phosphoenolpyruvate + AMP + phosphate + 2 H(+) [RHEA:11364]
Member: glucose-6-phosphate isomerase (EC 5.3.1.9). Genes: pgi (SAMN04488101_102383, A0A1W2BE02)
  alpha-D-glucose 6-phosphate = beta-D-fructose 6-phosphate [RHEA:11816]
Member: triose-phosphate isomerase (EC 5.3.1.1). Genes: tpiA (SAMN04488101_12323, A0A1W2F683)
  D-glyceraldehyde 3-phosphate = dihydroxyacetone phosphate [RHEA:18585]
Member: phosphoenolpyruvate carboxykinase (ATP) (EC 4.1.1.49). Genes: pckA (SAMN04488101_11071, A0A1W2E683)
  oxaloacetate + ATP = phosphoenolpyruvate + ADP + CO2 [RHEA:18617]
Member: pyruvate carboxylase (EC 6.4.1.1). Genes: SAMN04488101_12617 (A0A1W2F8S7)
  hydrogencarbonate + pyruvate + ATP = oxaloacetate + ADP + phosphate + H(+) [RHEA:20844]
